MapMan bin: Lipid metabolism > fatty acid biosynthesis > citrate shuttle > ATP-dependent citrate lyase heterodimer
Species: Amborella trichopoda
Database: MapMan bin assignment (PLAZA 5.0)
Identifier: 5.1.1.2
Parent bin: Lipid metabolism > fatty acid biosynthesis > citrate shuttle
Child terms with annotated genes: Lipid metabolism > fatty acid biosynthesis > citrate shuttle > ATP-dependent citrate lyase heterodimer > alpha chain (2); Lipid metabolism > fatty acid biosynthesis > citrate shuttle > ATP-dependent citrate lyase heterodimer > beta chain (1)

Lipid metabolism > fatty acid biosynthesis > citrate shuttle > ATP-dependent citrate lyase heterodimer > alpha chain (2):
ATR1091G109 ATR0796G045

Lipid metabolism > fatty acid biosynthesis > citrate shuttle > ATP-dependent citrate lyase heterodimer > beta chain (1):
- ATR0693G450
